KDO(2)-lipid A biosynthesis in Mangrovicoccus algicola

Class: Glycolipid biosynthesis. Proteins placed by automatic annotation (unreviewed entries).

Other members. Genes: acpP (ICN82_01865, A0A8J6YPF4)
